A KEGG organism pathway
Organism: Nocardiopsis alba (Prokaryotes > Bacteria > Actinomycetota > Nocardiopsis)
Derived from the reference map by orthology, which does not show that the pathway is active here.
Only part of this genome's gene assignments is listed here.

[Reactions]
- Chloroacetic acid => Glycolate. Chloroacetic acid + H2O <=> Glycolate + Hydrochloric acid (R05287, EC 3.8.1.2). Catalysed by 2-haloacid dehalogenase: dehII (B005_0797), B005_2449.

This pathway is Chlorocyclohexane and chlorobenzene degradation - Nocardiopsis alba.
KEGG pathway nal00361
Class: Metabolism > Xenobiotics biodegradation and metabolism
